Organism: Spirodela polyrhiza
Source: MapMan bin assignment (PLAZA 5.0)

Import karyopherin (5):
Spipo22G0015600, Spipo29G0003700, Spipo23G0033900, Spipo3G0028500, Spipo15G0045900

Export karyopherin (1):
Spipo8G0025100

Export karyopherin (1):
Spipo20G0010000

Karyopherin (1):
Spipo17G0049600

Karyopherin (1):
Spipo3G0041800

Export karyopherin (1):
Spipo1G0033800

Karyopherin (2):
Spipo1G0004900, Spipo4G0029100

Karyopherin (1):
Spipo3G0073800

Import karyopherin (4):
Spipo6G0063900, Spipo18G0015400, Spipo8G0049500, Spipo22G0030500

Import karyopherin (1):
Spipo4G0103600

Import karyopherin (2):
Spipo2G0065300 Spipo9G0011400

Import karyopherin (1):
Spipo15G0025100

Import karyopherin (1):
Spipo5G0023600

Import karyopherin (2):
Spipo29G0017100, Spipo29G0017000

Import karyopherin (2):
Spipo13G0031600, Spipo4G0044200

Export karyopherin (1):
Spipo14G0050300

MapMan bin: Protein translocation > nucleus > nucleocytoplasmic transport > cargo receptor activities
Identifier: 23.5.1.2
Parent bin: Protein translocation > nucleus > nucleocytoplasmic transport
Child terms with annotated genes: Protein translocation > nucleus > nucleocytoplasmic transport > cargo receptor activities > import karyopherin (IMPA) (5); Protein translocation > nucleus > nucleocytoplasmic transport > cargo receptor activities > export karyopherin (XPO2) (1); Protein translocation > nucleus > nucleocytoplasmic transport > cargo receptor activities > export karyopherin (XPO3/XPOT) (1); Protein translocation > nucleus > nucleocytoplasmic transport > cargo receptor activities > transport karyopherin (XPO4) (1); Protein translocation > nucleus > nucleocytoplasmic transport > cargo receptor activities > transport karyopherin (XPO5) (1); Protein translocation > nucleus > nucleocytoplasmic transport > cargo receptor activities > export karyopherin (XPO7) (1); Protein translocation > nucleus > nucleocytoplasmic transport > cargo receptor activities > transport karyopherin (TNPO3) (2); Protein translocation > nucleus > nucleocytoplasmic transport > cargo receptor activities > transport karyopherin (PLANTKAP) (1); Protein translocation > nucleus > nucleocytoplasmic transport > cargo receptor activities > import karyopherin (IMB1) (4); Protein translocation > nucleus > nucleocytoplasmic transport > cargo receptor activities > import karyopherin (IMB2) (1); Protein translocation > nucleus > nucleocytoplasmic transport > cargo receptor activities > import karyopherin (IMB3) (2); Protein translocation > nucleus > nucleocytoplasmic transport > cargo receptor activities > import karyopherin (IMB4) (1); Protein translocation > nucleus > nucleocytoplasmic transport > cargo receptor activities > import karyopherin (IMB5) (1); Protein translocation > nucleus > nucleocytoplasmic transport > cargo receptor activities > import karyopherin (KA120) (2); Protein translocation > nucleus > nucleocytoplasmic transport > cargo receptor activities > import karyopherin (SAD2/EMA1) (2); Protein translocation > nucleus > nucleocytoplasmic transport > cargo receptor activities > export karyopherin (XPO1) (1)
